Organism: Bipolaris maydis ATCC 48331. Proteins placed by automatic annotation (unreviewed entries).

Other members. Genes: COCC4DRAFT_149054 (N4X354)

Pathway: protein lipoylation via exogenous pathway (protein modification) in Bipolaris maydis ATCC 48331.
